Arginine and proline metabolism in Streptococcus bovis ATCC 700338
Subsystem of AGORA2 Streptococcus bovis ATCC 700338, a genome-scale metabolic model of Streptococcus bovis ATCC 700338, version 2.01. It holds 14 reactions and 12 genes.

1. 5-deoxyadenosine nuclosidase
   5-Deoxyadenosine + H2O -> 5-deoxyribose + Adenine  (cytosol)

2. acetylglutamate kinase, EC 2.7.2.8
   N-acetyl-L-glutamate(2-) + ATP -> N-acetyl-L-gamma-glutamyl phosphate(3-) + ADP  (cytosol)
   Genes: 864569.5.75_19_1.peg
   MetaNetX MNXR382

3. acetylornithine transaminase, EC 2.6.1.11
   N(2)-acetyl-L-ornithine + 2-Oxoglutarate <-> 2-acetamido-5-oxopentanoate + L-glutamate  (cytosol)
   Genes: 864569.5.74_7.peg
   MetaNetX MNXR30610

4. glutamate 5-kinase, EC 2.7.2.11
   ATP + L-glutamate -> ADP + L-Glutamate 5-phosphate  (cytosol)
   Genes: 864569.5.1853.peg
   MetaNetX MNXR32778

5. Glutamate-5-semialdehyde dehydrogenase, reversible, EC 1.2.1.41
   L-Glutamate 5-phosphate + H+ + NADPH <-> L-Glutamate 5-semialdehyde + NADP+ + phosphate  (cytosol)
   Genes: 864569.5.1854.peg
   MetaNetX MNXR2454

6. amidase, EC 3.5.1.4
   4-Guanidinobutanamide + H2O -> 4-Guanidinobutanoate + Ammonium  (cytosol)
   Genes: HMPREF9319_RS02625
   MetaNetX MNXR81677

7. amidase, EC 3.5.1.4
   H2O + 2-Phenylacetamide -> Ammonium + phenylacetate  (cytosol)
   Genes: HMPREF9319_RS02625
   MetaNetX MNXR81678

8. amidase, EC 3.5.1.4
   Acetamide + H2O -> Acetate + Ammonium  (cytosol)
   Genes: HMPREF9319_RS02625
   MetaNetX MNXR81680

9. amidase, EC 3.5.1.4
   Acrylamide + H2O -> acrylate + Ammonium  (cytosol)
   Genes: HMPREF9319_RS02625
   MetaNetX MNXR81681

10. L-Erythro-4-Hydroxyglutamate:2-Oxoglutarate Aminotransferase, EC 2.6.1.1
   2-Oxoglutarate + erythro-4-hydroxy-L-glutamate(1-) -> 4-hydroxy-2-oxoglutarate(2-) + L-glutamate  (cytosol)
   Genes: HMPREF9319_RS03595 or HMPREF9319_RS06590 or HMPREF9319_RS06200
   MetaNetX MNXR33771

11. 2-dehydro-3-deoxy-phosphogluconate aldolase, EC 4.1.2.14
   4-hydroxy-2-oxoglutarate(2-) <-> glyoxylate + Pyruvate  (cytosol)
   Genes: (HMPREF9319_RS09245 or HMPREF9319_RS04685) and (HMPREF9319_RS09245 or HMPREF9319_RS04685)
   MetaNetX MNXR1487

12. methylthioadenosine nucleosidase, EC 3.2.2.16
   5-Methylthioadenosine + H2O -> 5-Methylthio-D-ribose + Adenine  (cytosol)
   Genes: HMPREF9319_RS07295 and HMPREF9319_RS07295
   MetaNetX MNXR3638

13. L-ProlineNADP+ 5-oxidoreductase, EC 1.5.1.2
   NADP+ + L-proline <-> 1-Pyrroline-5-carboxylate + 2 H+ + NADPH  (cytosol)
   Genes: HMPREF9319_RS00450
   MetaNetX MNXR7299

14. L-ProlineNAD+ 5-Oxidoreductase, EC 1.5.1.2, 1.5.99.8
   NAD+ + L-proline -> 1-Pyrroline-5-carboxylate + 2 H+ + NADH  (cytosol)
   Genes: HMPREF9319_RS00450
   Rhea 14108; KEGG R01248; MetaNetX MNXR102303

Genes: 864569.5.75_19_1.peg, 864569.5.74_7.peg, HMPREF9319_RS02625, HMPREF9319_RS09245, HMPREF9319_RS04685, HMPREF9319_RS03595, HMPREF9319_RS06590, HMPREF9319_RS06200, 864569.5.1854.peg, 864569.5.1853.peg, HMPREF9319_RS07295, HMPREF9319_RS00450